Alternate Carbon Metabolism in Pseudomonas zeshuii KACC 15471
Subsystem of EMBL GEMs Pseudomonas zeshuii KACC 15471, a genome-scale metabolic model of Pseudomonas zeshuii KACC 15471. It holds 104 reactions and 99 genes.
The model file names no subsystems; reactions are grouped by the subsystem or pathway that their identifiers have in BiGG, VMH, KEGG or MetaCyc, so a group may be only a fragment of its pathway.

reaction | equation | compartment | EC | gene rule | PMID
12PPDt: S-Propane-1,2-diol facilitated transport | (S)-Propane-1,2-diol [extracellular space] <-> (S)-Propane-1,2-diol [cytosol] | several | - | WP_010795092.1 | -
LCARS: Lacaldehyde reductase (S-propane-1,2-diol forming) | H+ + L-Lactaldehyde + NADH <-> (S)-Propane-1,2-diol + NAD+ | cytosol | 1.1.1.77 | - | -
2DGLCNRx: 2-dehydro-D-gluconate reductase (NADH) | H+ + NADH + 2-Dehydro-D-gluconate -> D-Gluconate + NAD+ | cytosol | - | WP_010797353.1 or WP_037029719.1 | -
5DGLCNR: 5-dehydro-D-gluconate reductase | 5-Dehydro-D-gluconate + H+ + NADPH <-> D-Gluconate + NADP+ | cytosol | 1.1.1.69 | WP_010797357.1 | -
GNK: Gluconokinase | ATP + D-Gluconate -> 6-Phospho-D-gluconate + ADP + H+ | cytosol | 2.7.1.12 | WP_010797165.1 or WP_010799091.1 | -
2DGLCNRy: 2-dehydro-D-gluconate reductase (NADPH) | H+ + NADPH + 2-Dehydro-D-gluconate -> D-Gluconate + NADP+ | cytosol | 1.1.1.215 | WP_010797353.1 or WP_037029719.1 | -
2HH24DDH1: 2hh24dd hydratase | H2O + 2-Hydroxyhepta-2-4-dienedioate -> 2,4-Dihydroxyhept-2-enedioate | cytosol | - | WP_073449956.1 | -
DHEDAA: 2,4-dihydroxyhept-2-ene-1,7-dioic acid aldolase | 2,4-Dihydroxyhept-2-enedioate -> Pyruvate + Succinic semialdehyde | cytosol | 4.1.2.52 | WP_073449954.1 or (WP_010796011.1 and WP_073449954.1) | -
DDPGALA: 2-dehydro-3-deoxy-6-phosphogalactonate aldolase | 2-Dehydro-3-deoxy-D-galactonate 6-phosphate <-> Glyceraldehyde 3-phosphate + Pyruvate | cytosol | 4.1.2.55 | WP_010796251.1 | -
MCITL2: Methylisocitrate lyase | Methylisocitrate <-> Pyruvate + Succinate | cytosol | 4.1.3.30 | WP_010795519.1 or WP_010798207.1 | -
PPCSCT: Propanoyl-CoA: succinate CoA-transferase | Propanoyl-CoA + Succinate -> Propionate (n-C3:0) + Succinyl-CoA | cytosol | 2.8.3.1 | WP_010796960.1 | -
ACCOAL: Acetate-CoA ligase (ADP-forming) | ATP + CoA + Propionate (n-C3:0) -> ADP + Phosphate + Propanoyl-CoA | cytosol | 6.2.1.13 | - | -
MCITS: 2-methylcitrate synthase | H2O + Oxaloacetate + Propanoyl-CoA -> 2-Methylcitrate + CoA + H+ | cytosol | 2.3.3.5 | WP_010798208.1 | -
MCITD: 2-methylcitrate dehydratase | 2-Methylcitrate -> Cis-2-Methylaconitate + H2O | cytosol | 4.2.1.79 | WP_010798209.1 | -
MICITDr: 2-methylisocitrate dehydratase | Cis-2-Methylaconitate + H2O <-> Methylisocitrate | cytosol | 4.2.1.99 | WP_010794784.1 | -
3HCINNMH: 3-hydroxycinnamate hydroxylase | 3-hydroxycinnamic acid + H+ + NADH + O2 -> 2,3-dihydroxicinnamic acid + H2O + NAD+ | cytosol | 1.14.13.127 | - | -
DHCINDO: 2,3-dihydroxycinnamate 1,2-dioxygenase | 2,3-dihydroxicinnamic acid + O2 -> H+ + 2-hydroxy-6-ketononatrienedioate | cytosol | 1.13.11.16 | - | -
HKNTDH: 2-hydroxy-6-ketononotrienedioate hydrolase | H2O + 2-hydroxy-6-ketononatrienedioate -> Fumarate + H+ + 2-Oxopent-4-enoate | cytosol | 3.7.1.14 | WP_010796464.1 | -
OP4ENH: 2-oxopent-4-enoate hydratase | H2O + 2-Oxopent-4-enoate -> 4-Hydroxy-2-oxopentanoate | cytosol | 4.2.1.80 | WP_073449956.1 | -
HOPNTAL: 4-hydroxy-2-oxopentanoate aldolase | 4-Hydroxy-2-oxopentanoate -> Acetaldehyde + Pyruvate | cytosol | 4.1.3.39 | - | -
ALDD2x: Aldehyde dehydrogenase (acetaldehyde, NAD) | Acetaldehyde + H2O + NAD+ -> Acetate + 2 H+ + NADH | cytosol | 1.2.1.5 | WP_010795897.1 or WP_010796107.1 or WP_010797781.1 or WP_019366011.1 | -
ALDD2y: Aldehyde dehydrogenase (acetaldehyde, NADP) | Acetaldehyde + H2O + NADP+ -> Acetate + 2 H+ + NADPH | cytosol | 1.2.1.5 | WP_019366011.1 | -
A5PISO: Arabinose-5-phosphate isomerase | D-Ribulose 5-phosphate <-> D-Arabinose 5-phosphate | cytosol | 5.3.1.13 | WP_010797288.1 | -
AAMYLpp: Alpha-amylase (periplasm) | 1,4-alpha-D-glucan -> Maltohexaose | periplasm | - | - | -
ACM6PH: N-acetylmuramate 6-phosphate hydrolase | N-acetylmuramate 6-phosphate + H2O -> N-Acetyl-D-glucosamine 6-phosphate + D-Lactate | cytosol | 4.2.1.126 | - | -
ADNUC: Adenosine hydrolase | Adenosine + H2O -> Adenine + D-Ribose | cytosol | 3.2.2.8 | WP_010795783.1 | -
RBK: Ribokinase | ATP + D-Ribose -> ADP + H+ + Alpha-D-Ribose 5-phosphate | cytosol | 2.7.1.15 | WP_010795057.1 or WP_010795712.1 | -
ALCD1: Alcohol dehydrogenase (methanol) | Methanol + NAD+ <-> Formaldehyde + H+ + NADH | cytosol | 1.1.1.244 | WP_073450480.1 | -
ALCD19: Alcohol dehydrogenase (glycerol) | D-Glyceraldehyde + H+ + NADH <-> Glycerol + NAD+ | cytosol | 1.1.1.72 | WP_010797402.1 or WP_073450480.1 | -
GLYCDx: Glycerol dehydrogenase | Glycerol + NAD+ -> Dihydroxyacetone + H+ + NADH | cytosol | 1.1.1.6 | WP_010797126.1 | -
GLYK: Glycerol kinase | ATP + Glycerol -> ADP + Glycerol 3-phosphate + H+ | cytosol | 2.7.1.30 | WP_010795093.1 | -
G3PD2: Glycerol-3-phosphate dehydrogenase (NADP) | Glycerol 3-phosphate + NADP+ <-> Dihydroxyacetone phosphate + H+ + NADPH | cytosol | 1.1.1.94 | WP_010797839.1 | -
G3PT: Glycerol-3-phosphatase | Glycerol 3-phosphate + H2O -> Glycerol + Phosphate | cytosol | 3.1.3.21 | WP_010798637.1 | -
ALDD19xr: Aldehyde dehydrogenase (phenylacetaldehyde, NAD) | H2O + NAD+ + Phenylacetaldehyde <-> 2 H+ + NADH + Phenylacetic acid | cytosol | 1.2.1.5 | WP_010799020.1 | -
ALDD3y: Aldehyde dehydrogenase (propanal, NADP) | H2O + NADP+ + Propanal -> 2 H+ + NADPH + Propionate (n-C3:0) | cytosol | - | WP_019366011.1 | -
ALDD4: Aldehyde dehydrogenase (butanal, NAD) | Butanal + H2O + NAD+ -> Butyrate (n-C4:0) + 2 H+ + NADH | cytosol | - | WP_010796107.1 | -
BUTCT: Acetyl-CoA:butyrate-CoA transferase | Acetyl-CoA + Butyrate (n-C4:0) -> Acetate + Butanoyl-CoA | cytosol | 2.8.3.8 | WP_010796374.1 and WP_010797342.1 | -
ALTRH: Altronate hydrolase | D-Altronate -> 2-Dehydro-3-deoxy-D-gluconate + H2O | cytosol | 4.2.1.7 | WP_073449718.1 | -
DDGLK: 2-dehydro-3-deoxygluconokinase | 2-Dehydro-3-deoxy-D-gluconate + ATP -> 2-Dehydro-3-deoxy-D-gluconate 6-phosphate + ADP + H+ | cytosol | 2.7.1.45 | WP_037030929.1 | -
ARABDI: L-fucose isomerase | D Arabinose <-> D-Ribulose | cytosol | 5.3.1.3 | WP_037030048.1 | -
ARGDr: Arginine deiminase | L-Arginine + H2O -> L-Citrulline + Ammonium | cytosol | 3.5.3.6 | WP_010795901.1 | -
CDGUNPD: 3,5-cyclic-nucleotide phosphodiesterase | H2O + Cyclic diguanosine monophosphate -> H+ + 5-Phosphoguanylyl(3->5)guanosine | cytosol | - | WP_010795389.1 or WP_010796067.1 or WP_010796419.1 or WP_010797162.1 or WP_010797462.1 or WP_010797678.1 or WP_073449903.1 or WP_073450464.1 | -
CYTDH: Cytidine hydrolase | Cytidine + H2O -> Cytosine + D-Ribose | cytosol | 3.2.2.8 | WP_010795783.1 or WP_010799094.1 | -
DTARTD: D(-)-tartrate dehydratase | D-tartrate -> H2O + Oxaloacetate | cytosol | 4.2.1.81 | WP_010798473.1 | -
FRUK: Fructose-1-phosphate kinase | ATP + D-Fructose 1-phosphate -> ADP + D-Fructose 1,6-bisphosphate + H+ | cytosol | 2.7.1.56 | WP_010797216.1 | -
GALCTD: Galactarate dehydratase | D-Galactarate -> 5-Dehydro-4-deoxy-D-glucarate + H2O | cytosol | 4.2.1.42 | WP_010797263.1 or WP_073450469.1 | -
GLCRAL: 5-dehydro-4-deoxyglucarate aldolase | 5-Dehydro-4-deoxy-D-glucarate -> 2-Hydroxy-3-oxopropanoate + Pyruvate | cytosol | 4.1.2.20 | - | -
HPYRI: Hydroxypyruvate isomerase | Hydroxypyruvate <-> 2-Hydroxy-3-oxopropanoate | cytosol | 5.3.1.22 | WP_010798514.1 | -
TRSARr: Tartronate semialdehyde reductase | 2-Hydroxy-3-oxopropanoate + H+ + NADH <-> (R)-Glycerate + NAD+ | cytosol | 1.1.1.60 | WP_083603183.1 | -
GALCTLO: L-galactonate oxidoreductase | L-Galactonate + NAD+ -> H+ + NADH + D-Tagaturonate | cytosol | 1.1.1. | WP_010798939.1 | -
TAGURr: Tagaturonate reductase | D-Altronate + NAD+ <-> H+ + NADH + D-Tagaturonate | cytosol | 1.1.1.58 | - | -
GALCTND: Galactonate dehydratase | D-Galactonate -> 2-Dehydro-3-deoxy-D-galactonate + H2O | cytosol | 4.2.1.6 | WP_010796250.1 or WP_010796251.1 | -
DDGALK: 2-dehydro-3-deoxygalactonokinase | 2-Dehydro-3-deoxy-D-galactonate + ATP -> 2-Dehydro-3-deoxy-D-galactonate 6-phosphate + ADP + H+ | cytosol | 2.7.1.58 | WP_010796252.1 | -
GALM2pp: Aldose-1-epimerase | Beta D-Galactose -> D-Galactose | periplasm | 5.1.3.3 | WP_073450591.1 | -
GLCRD: Glucarate dehydratase | D-Glucarate -> 5-Dehydro-4-deoxy-D-glucarate + H2O | cytosol | 4.2.1.40 | WP_010798246.1 or WP_010798768.1 | -
GUI1: Glucuronate isomerase (D-glucuronate) | D-Glucuronate <-> D-Fructuronate | cytosol | 5.3.1.12 | - | -
MANAO: Mannonate oxidoreductase | D-Mannonate + NAD+ <-> D-Fructuronate + H+ + NADH | cytosol | 1.1.1.57 | WP_010798289.1 or WP_073449647.1 | -
HEX7: Hexokinase (D-fructose:ATP) | ATP + D-Fructose -> ADP + D-Fructose 6-phosphate + H+ | cytosol | 2.7.1.4 | WP_010798443.1 | -
MAN6PI: Mannose-6-phosphate isomerase | D-Mannose 6-phosphate <-> D-Fructose 6-phosphate | cytosol | 5.3.1.8 | WP_010796938.1 or WP_010797509.1 | -
HPYRRx: Hydroxypyruvate reductase (NADH) | H+ + Hydroxypyruvate + NADH -> (R)-Glycerate + NAD+ | cytosol | 1.1.1.81 | WP_010794724.1 or WP_010795592.1 or WP_010797353.1 or WP_010798608.1 or WP_037029719.1 | -
HPYRRy: Hydroxypyruvate reductase (NADPH) | H+ + Hydroxypyruvate + NADPH -> (R)-Glycerate + NADP+ | cytosol | 1.1.1.81 | WP_010794724.1 or WP_010797353.1 or WP_037029719.1 | -
HXCT: Acetyl-CoA:hexanoate-CoA transferase | Acetyl-CoA + Hexanoate (n-C6:0) -> Acetate + Hexanoyl-CoA (n-C6:0CoA) | cytosol | 2.8.3.8 | WP_010796374.1 and WP_010797342.1 | -
INOSR: Ketoinositol reductase | Myo-Inositol + NADP+ <-> H+ + NADPH + 2-Inosose | cytosol | - | WP_073450366.1 | -
LACZ: B-galactosidase | H2O + Lactose -> D-Galactose + D-Glucose | cytosol | 3.2.1.23 | WP_010798263.1 | -
GALKr: Galactokinase | ATP + D-Galactose <-> ADP + Alpha-D-Galactose 1-phosphate + H+ | cytosol | 2.7.1.6 | - | -
UGLT: UDPglucose--hexose-1-phosphate uridylyltransferase | Alpha-D-Galactose 1-phosphate + UDPglucose <-> D-Glucose 1-phosphate + UDPgalactose | cytosol | 2.7.7.12 | - | -
PGMT: Phosphoglucomutase | D-Glucose 1-phosphate <-> D-Glucose 6-phosphate | cytosol | 5.4.2.5 | WP_010796088.1 or WP_010798680.1 or WP_083603096.1 | -
TRE6PS: Alpha,alpha-trehalose-phosphate synthase (UDP-forming) | D-Glucose 6-phosphate + UDPglucose -> H+ + Alpha,alpha'-Trehalose 6-phosphate + UDP | cytosol | 2.4.1.15 | WP_010795941.1 | -
TRE6PH: Trehalose-6-phosphate hydrolase | H2O + Alpha,alpha'-Trehalose 6-phosphate -> D-Glucose 6-phosphate + D-Glucose | cytosol | 3.2.1.93 | WP_010798377.1 | -
TRE6PP: Trehalose-phosphatase | H2O + Alpha,alpha'-Trehalose 6-phosphate -> Phosphate + Trehalose | cytosol | 3.1.3.12 | WP_010795941.1 or WP_037030552.1 | -
MTI: Maltose trehalose isomerase | Trehalose <-> Maltose | cytosol | 5.4.99.16 | WP_010798376.1 or WP_010798377.1 | -
AMALT1: Amylomaltase (maltotriose) | Maltose + Maltotriose -> D-Glucose + Maltotetraose | cytosol | 2.4.1.25 | WP_010798365.1 | -
AMALT2: Amylomaltase (maltotetraose) | Maltose + Maltotetraose -> D-Glucose + Maltopentaose | cytosol | 2.4.1.25 | WP_010798365.1 | -
AMALT3: Amylomaltase (maltopentaose) | Maltose + Maltopentaose -> D-Glucose + Maltohexaose | cytosol | 2.4.1.25 | WP_010798365.1 | -
AMALT4: Amylomaltase (maltohexaose) | Maltose + Maltohexaose -> D-Glucose + Maltoheptaose | cytosol | 2.4.1.25 | WP_010798365.1 | -
MOTS4: Maltooligosyltrehalose synthase (maltoheptaose) | Maltoheptaose -> Maltopentaosyltrehalose | cytosol | - | WP_010798366.1 | -
MOTH4: Maltooligosyltrehalose trehalohydrolase (maltopentaosyltrehalose) | H2O + Maltopentaosyltrehalose -> Maltopentaose + Trehalose | cytosol | - | WP_010798364.1 | -
MOTS2: Maltooligosyltrehalose synthase (maltopentaose) | Maltopentaose -> Maltotriosyltrehalose | cytosol | - | WP_010798366.1 | -
MOTH2: Maltooligosyltrehalose trehalohydrolase (maltotriosyltrehalose) | H2O + Maltotriosyltrehalose -> Maltotriose + Trehalose | cytosol | - | WP_010798364.1 | -
MOTS3: Maltooligosyltrehalose synthase (maltohexaose) | Maltohexaose -> Maltotetraosyltrehalose | cytosol | - | WP_010798366.1 | -
MOTH3: Maltooligosyltrehalose trehalohydrolase (maltotetraosyltrehalose) | H2O + Maltotetraosyltrehalose -> Maltotetraose + Trehalose | cytosol | - | WP_010798364.1 | -
MOTS1: Maltooligosyltrehalose synthase (maltotetraose) | Maltotetraose -> Maltosyltrehalose | cytosol | - | WP_010798366.1 | -
MOTH1: Maltooligosyltrehalose trehalohydrolase (maltosyltrehalose) | H2O + Maltosyltrehalose -> Maltose + Trehalose | cytosol | - | WP_010798364.1 | -
UDPG4E: UDPglucose 4-epimerase | UDPglucose <-> UDPgalactose | cytosol | 5.1.3.2 | WP_010796487.1 or WP_010796789.1 or WP_010798429.1 | -
LACZpp: B-galactosidase | H2O + Lactose -> D-Galactose + D-Glucose | periplasm | 3.2.1.23 | WP_010798263.1 | -
LCADi: Lactaldehyde dehydrogenase | H2O + L-Lactaldehyde + NAD+ -> 2 H+ + L-Lactate + NADH | cytosol | 1.2.1.22 | WP_010796010.1 or WP_010796107.1 or WP_010797402.1 | -
MALDDH: Malate decarboxylating oxidoreductase (decarboxylating) | D-Malate + NAD+ -> CO2 + NADH + Pyruvate | cytosol | 1.1.1.83 | WP_010796544.1 | -
MNNH: D-mannonate hydrolyase | D-Mannonate -> 2-Dehydro-3-deoxy-D-gluconate + H2O | cytosol | 4.2.1.8 | WP_073449716.1 | -
PGLYCP: Phosphoglycolate phosphatase | 2-Phosphoglycolate + H2O -> Glycolate + Phosphate | cytosol | 3.1.3.18 | WP_010795968.1 or WP_010796399.1 or WP_073449356.1 or WP_083603094.1 | -
GLYCTO2: Glycolate oxidase | Glycolate + Ubiquinone-8 -> Glyoxylate + Ubiquinol-8 | cytosol | - | (WP_010796002.1 and WP_037030558.1) or (WP_010796000.1 and WP_010796002.1 and WP_037030558.1) | -
GLYCTO3: Glycolate oxidase | Glycolate + Menaquinone 8 -> Glyoxylate + Menaquinol 8 | cytosol | - | (WP_010796002.1 and WP_037030558.1) or (WP_010796000.1 and WP_010796002.1 and WP_037030558.1) | -
GLYCTO4: Glycolate oxidase | 2-Demethylmenaquinone 8 + Glycolate -> 2-Demethylmenaquinol 8 + Glyoxylate | cytosol | - | (WP_010796002.1 and WP_037030558.1) or (WP_010796000.1 and WP_010796002.1 and WP_037030558.1) | -
PMANM: Phosphomannomutase | D-Mannose 1-phosphate <-> D-Mannose 6-phosphate | cytosol | 5.4.2.8 | WP_010796453.1 | -
PPM2: Phosphopentomutase 2 (deoxyribose) | 2-Deoxy-D-ribose 1-phosphate <-> 2-Deoxy-D-ribose 5-phosphate | cytosol | 5.4.2.7 | - | -
DRPA: Deoxyribose-phosphate aldolase | 2-Deoxy-D-ribose 5-phosphate -> Acetaldehyde + Glyceraldehyde 3-phosphate | cytosol | 4.1.2.4 | WP_010798834.1 | -
TREHpp: Alpha,alpha-trehalase (periplasm) | H2O + Trehalose -> 2 D-Glucose | periplasm | 3.2.1.28 | WP_073449473.1 | -
URIH: Uridine hydrolase | H2O + Uridine -> D-Ribose + Uracil | cytosol | 3.2.2.3 | WP_010795783.1 or WP_010799094.1 | -
VOR3b: 3-methyl-2-oxopentanoate dehydrogenase (ferredoxin) | (S)-3-Methyl-2-oxopentanoate + CoA + Ferredoxin (oxidized form 4:2) <-> CO2 + H+ + 2-Methylbutanoyl-CoA + Ferredoxin (reduced form 4:2) | cytosol | - | - | -
XYLI1: Xylose isomerase | D-Xylose <-> D-Xylulose | cytosol | 5.3.1.5 | - | -
XYLK: Xylulokinase | ATP + D-Xylulose -> ADP + H+ + D-Xylulose 5-phosphate | cytosol | 2.7.1.17 | WP_073449645.1 | -
GGGABADr: Gamma-glutamyl-gamma aminobutyric acid dehydrogenase | Gamma-glutamyl-gamma-butyraldehyde + H2O + NADP+ <-> Gamma-glutamyl-gamma aminobutyric acid + 2 H+ + NADPH | cytosol | 1.2.1.- | - | -
GGGABAH: Gamma-glutamyl-gamma-aminobutyric acid hydrolase | Gamma-glutamyl-gamma aminobutyric acid + H2O -> 4-Aminobutanoate + L-Glutamate | cytosol | 3.5.1.94 | WP_010795664.1 | -
GGPTRCS: Gamma glutamyl putrescine synthase | ATP + L-Glutamate + Putrescine -> ADP + Gamma-glutamyl-putrescine + H+ + Phosphate | cytosol | 6.3.1.11 | WP_010795665.1 | -
GGPTRCO: Gamma glutamyl putrescine oxidase | Gamma-glutamyl-putrescine + H2O + O2 -> Gamma-glutamyl-gamma-butyraldehyde + Hydrogen peroxide + Ammonium | cytosol | - | WP_010794770.1 | -

Genes: WP_010795092.1, WP_010797353.1, WP_037029719.1, WP_073449956.1, WP_010797357.1, WP_010797288.1, WP_010795783.1, WP_073450480.1, WP_010797402.1, WP_010799020.1, WP_010795897.1, WP_010796107.1, WP_010797781.1, WP_019366011.1, WP_073449718.1, WP_010798365.1, WP_037030048.1, WP_010795901.1, WP_010796374.1, WP_010797342.1, WP_010795389.1, WP_010796067.1, WP_010796419.1, WP_010797162.1, WP_010797462.1, WP_010797678.1, WP_073449903.1, WP_073450464.1, WP_010799094.1, WP_010796252.1, WP_037030929.1, WP_010796251.1, WP_073449954.1, WP_010796011.1, WP_010798834.1, WP_010798473.1, WP_010797216.1, WP_010797839.1, WP_010798637.1, WP_010797263.1, WP_073450469.1, WP_010798939.1, WP_010796250.1, WP_073450591.1, WP_010795664.1, WP_010794770.1, WP_010795665.1, WP_010798246.1, WP_010798768.1, WP_010797126.1, WP_010796002.1, WP_037030558.1, WP_010796000.1, WP_010795093.1, WP_010797165.1, WP_010799091.1, WP_010798443.1, WP_010796464.1, WP_010798514.1, WP_010794724.1, WP_010795592.1, WP_010798608.1, WP_073450366.1, WP_010798263.1, WP_010796010.1, WP_010796544.1, WP_010796938.1, WP_010797509.1, WP_010798289.1, WP_073449647.1, WP_010798209.1, WP_010795519.1, WP_010798207.1, WP_010798208.1, WP_010794784.1, WP_073449716.1, WP_010798364.1, WP_010798366.1, WP_010798376.1, WP_010798377.1, WP_010795968.1, WP_010796399.1, WP_073449356.1, WP_083603094.1, WP_010796088.1, WP_010798680.1, WP_083603096.1, WP_010796453.1, WP_010796960.1, WP_010795057.1, WP_010795712.1, WP_010795941.1, WP_037030552.1, WP_073449473.1, WP_083603183.1, WP_010796487.1, WP_010796789.1, WP_010798429.1, WP_073449645.1